Lysine biosynthesis - Aestuarium zhoushanense
KEGG pathway rbz00300
Organism: Aestuarium zhoushanense (Prokaryotes > Bacteria > Alphaproteobacteria > Aestuarium)
Genes are placed on KEGG's reference pathway by orthology. The organism may not use every step.
Class: Metabolism > Amino acid metabolism

Lysine biosynthesis, succinyl-DAP pathway, aspartate => lysine (module M00016, complete in this genome)
1. L-Aspartate => 4-Phospho-L-aspartate. ATP + L-Aspartate <=> ADP + 4-Phospho-L-aspartate (R00480, EC 2.7.2.4). Catalysed by aspartate kinase: B9057_01895.
2. 4-Phospho-L-aspartate => L-Aspartate 4-semialdehyde. L-Aspartate 4-semialdehyde + Orthophosphate + NADP+ <=> 4-Phospho-L-aspartate + NADPH + H+ (R02291, EC 1.2.1.11). Catalysed by aspartate-semialdehyde dehydrogenase: B9057_12725, B9057_04710.
3. L-Aspartate 4-semialdehyde => (2S,4S)-4-Hydroxy-2,3,4,5-tetrahydrodipicolinate. L-Aspartate 4-semialdehyde + Pyruvate <=> (2S,4S)-4-Hydroxy-2,3,4,5-tetrahydrodipicolinate + H2O (R10147, EC 4.3.3.7). Catalysed by 4-hydroxy-tetrahydrodipicolinate synthase: B9057_07640, B9057_00365.
4. (2S,4S)-4-Hydroxy-2,3,4,5-tetrahydrodipicolinate => 2,3,4,5-Tetrahydrodipicolinate. 2,3,4,5-Tetrahydrodipicolinate + NAD+ + H2O <=> (2S,4S)-4-Hydroxy-2,3,4,5-tetrahydrodipicolinate + NADH + H+ (R04198, EC 1.17.1.8). Catalysed by 4-hydroxy-tetrahydrodipicolinate reductase: B9057_00235. Alternatively: 2,3,4,5-Tetrahydrodipicolinate + NADP+ + H2O <=> (2S,4S)-4-Hydroxy-2,3,4,5-tetrahydrodipicolinate + NADPH + H+ (R04199, EC 1.17.1.8). Catalysed by 4-hydroxy-tetrahydrodipicolinate reductase: B9057_00235.
5. 2,3,4,5-Tetrahydrodipicolinate => N-Succinyl-2-L-amino-6-oxoheptanedioate. Succinyl-CoA + 2,3,4,5-Tetrahydrodipicolinate + H2O <=> CoA + N-Succinyl-2-L-amino-6-oxoheptanedioate (R04365, EC 2.3.1.117). Catalysed by 2,3,4,5-tetrahydropyridine-2,6-dicarboxylate N-succinyltransferase: B9057_12830.
6. N-Succinyl-2-L-amino-6-oxoheptanedioate <=> N-Succinyl-LL-2,6-diaminoheptanedioate. N-Succinyl-LL-2,6-diaminoheptanedioate + 2-Oxoglutarate <=> N-Succinyl-2-L-amino-6-oxoheptanedioate + L-Glutamate (R04475, EC 2.6.1.17). Catalysed by acetylornithine/N-succinyldiaminopimelate aminotransferase: B9057_01640.
7. N-Succinyl-LL-2,6-diaminoheptanedioate => LL-2,6-Diaminoheptanedioate. N-Succinyl-LL-2,6-diaminoheptanedioate + H2O <=> Succinate + LL-2,6-Diaminoheptanedioate (R02734, EC 3.5.1.18). Catalysed by succinyl-diaminopimelate desuccinylase: B9057_12810.
8. LL-2,6-Diaminoheptanedioate <=> meso-2,6-Diaminoheptanedioate (R02735, EC 5.1.1.7). Catalysed by diaminopimelate epimerase: B9057_13210.
9. meso-2,6-Diaminoheptanedioate => L-Lysine. meso-2,6-Diaminoheptanedioate <=> L-Lysine + CO2 (R00451, EC 4.1.1.20). Catalysed by diaminopimelate decarboxylase: B9057_11560.

Further reactions
N6-(L-1,3-Dicarboxypropyl)-L-lysine <=> L-Lysine. N6-(L-1,3-Dicarboxypropyl)-L-lysine + NAD+ + H2O <=> L-Lysine + 2-Oxoglutarate + NADH + H+ (R00715, EC 1.5.1.7). Catalysed by saccharopine dehydrogenase (NAD+, L-lysine forming): B9057_12425.
meso-2,6-Diaminoheptanedioate => UDP-N-acetylmuramoyl-L-alanyl-gamma-D-glutamyl-meso-2,6-diaminopimelate. ATP + UDP-N-acetylmuramoyl-L-alanyl-D-glutamate + meso-2,6-Diaminoheptanedioate <=> ADP + Orthophosphate + UDP-N-acetylmuramoyl-L-alanyl-gamma-D-glutamyl-meso-2,6-diaminopimelate (R02788, EC 6.3.2.13). Catalysed by UDP-N-acetylmuramoyl-L-alanyl-D-glutamate--2,6-diaminopimelate ligase: B9057_09250.
UDP-N-acetylmuramoyl-L-alanyl-gamma-D-glutamyl-meso-2,6-diaminopimelate => UDP-N-acetylmuramoyl-L-alanyl-D-glutamyl-6-carboxy-L-lysyl-D-alanyl-D-alanine. ATP + UDP-N-acetylmuramoyl-L-alanyl-gamma-D-glutamyl-meso-2,6-diaminopimelate + D-Alanyl-D-alanine <=> ADP + Orthophosphate + UDP-N-acetylmuramoyl-L-alanyl-D-glutamyl-6-carboxy-L-lysyl-D-alanyl-D-alanine (R04617, EC 6.3.2.10). Catalysed by UDP-N-acetylmuramoyl-tripeptide--D-alanyl-D-alanine ligase: B9057_09245.
L-Homoserine <=> L-Aspartate 4-semialdehyde. L-Homoserine + NAD+ <=> L-Aspartate 4-semialdehyde + NADH + H+ (R01773, EC 1.1.1.3). Catalysed by homoserine dehydrogenase: B9057_03330.
L-Homoserine <=> L-Aspartate 4-semialdehyde. L-Homoserine + NADP+ <=> L-Aspartate 4-semialdehyde + NADPH + H+ (R01775, EC 1.1.1.3). Catalysed by homoserine dehydrogenase: B9057_03330.

Compounds on the reference map, across all species
Acetyl-CoA; 2-Oxoglutarate; L-Lysine; L-Aspartate; L-Homoserine; 2-Oxoadipate; L-Aspartate 4-semialdehyde; N6-(L-1,3-Dicarboxypropyl)-L-lysine; LL-2,6-Diaminoheptanedioate; meso-2,6-Diaminoheptanedioate; L-2-Aminoadipate; (R)-2-Hydroxybutane-1,2,4-tricarboxylate; 4-Phospho-L-aspartate; L-2-Amino-6-oxoheptanedioate; 2,3,4,5-Tetrahydrodipicolinate; (Z)-But-1-ene-1,2,4-tricarboxylate; L-2-Aminoadipate 6-semialdehyde; N6-Acetyl-LL-2,6-diaminoheptanedioate; N-Succinyl-LL-2,6-diaminoheptanedioate; N-Succinyl-2-L-amino-6-oxoheptanedioate; UDP-N-acetylmuramoyl-L-alanyl-gamma-D-glutamyl-meso-2,6-diaminopimelate; UDP-N-acetylmuramoyl-L-alanyl-D-glutamyl-6-carboxy-L-lysyl-D-alanyl-D-alanine; alpha-Aminoadipoyl-S-acyl enzyme; N-Acetyl-L-2-amino-6-oxopimelate; L-2-Aminoadipate adenylate; Homoisocitrate; L-Pyrrolysine; LysW-gamma-L-alpha-aminoadipate; LysW-gamma-L-alpha-aminoadipyl 6-phosphate; LysW-gamma-L-alpha-aminoadipate 6-semialdehyde; LysW-gamma-L-lysine; (2S,4S)-4-Hydroxy-2,3,4,5-tetrahydrodipicolinate; (2R,3R)-3-Methylornithine; (2R,3R)-3-Methylornithinyl-N6-lysine; (2R,3R)-3-Methylglutamyl-5-semialdehyde-N6-lysine

Modules complete in this genome
Lysine biosynthesis, succinyl-DAP pathway, aspartate => lysine (M00016)

Related pathways
Glycolysis / Gluconeogenesis; Citrate cycle (TCA cycle); Alanine, aspartate and glutamate metabolism; Glycine, serine and threonine metabolism; Lysine degradation; Peptidoglycan biosynthesis; Pyruvate metabolism
